Menaquinone biosynthesis in Thermomonas fusca

Class: Quinol/quinone metabolism. Proteins placed by automatic annotation (unreviewed entries).

Sub-pathway: menaquinol from 1,4-dihydroxy-2-naphthoate
Step 2 of 2: demethylmenaquinone methyltransferase (EC 2.1.1.163); 2-methoxy-6-polyprenyl-1,4-benzoquinol methylase (EC 2.1.1.201). Genes: ubiE (E5S66_02015, A0A5R9PHY5)
  a 2-demethylmenaquinol + S-adenosyl-L-methionine = a menaquinol + S-adenosyl-L-homocysteine + H(+) [RHEA:42640]
  a 2-methoxy-6-(all-trans-polyprenyl)benzene-1,4-diol + S-adenosyl-L-methionine = a 5-methoxy-2-methyl-3-(all-trans-polyprenyl)benzene-1,4-diol + S-adenosyl-L-homocysteine + H(+) [RHEA:28286]
